Propanoate degradation in Streptomyces colonosanans

Class: Organic acid metabolism. Proteins placed by automatic annotation (unreviewed entries).

Member: aconitate hydratase (EC 4.2.1.3). Genes: BIV24_16060 (A0A1S2PC84)
  citrate = D-threo-isocitrate [RHEA:10336]
Member: 3-isopropylmalate dehydratase (EC 4.2.1.33). Genes: leuC (BIV24_20245, A0A1S2P7H9)
  (2R,3S)-3-isopropylmalate = (2S)-2-isopropylmalate [RHEA:32287]
